Pathway: O-Antigen nucleotide sugar biosynthesis - Candidatus Profftia lariciata
KEGG pathway plar00541
Organism: Candidatus Profftia lariciata (Prokaryotes > Bacteria > Enterobacteria > Profftia)
Genes are placed on KEGG's reference pathway by orthology. The organism may not use every step.
Class: Metabolism > Glycan biosynthesis and metabolism

ADP-LDmanHep biosynthesis, sedoheptulose-7P => ADP-LDmanHep (module M00064, partly present)
Step 1: Sedoheptulose 7-phosphate <=> D-glycero-beta-D-manno-Heptose 7-phosphate (R05645, EC 5.3.1.28). Catalysed by D-sedoheptulose 7-phosphate isomerase: gmhA (GII40_00117).
Step 2: D-glycero-beta-D-manno-Heptose 7-phosphate => D-glycero-beta-D-manno-Heptose 1,7-bisphosphate. ATP + D-glycero-beta-D-manno-Heptose 7-phosphate <=> ADP + D-glycero-beta-D-manno-Heptose 1,7-bisphosphate (R05646, EC 2.7.1.167). Catalysed by D-beta-D-heptose 7-phosphate kinase / D-beta-D-heptose 1-phosphate adenosyltransferase: hldE (GII40_00118).
Step 3: D-glycero-beta-D-manno-Heptose 1,7-bisphosphate => D-glycero-beta-D-manno-Heptose 1-phosphate. Reaction R05647. No gene is listed for this step.
Step 4: D-glycero-beta-D-manno-Heptose 1-phosphate => ADP-D-glycero-beta-D-manno-heptose. ATP + D-glycero-beta-D-manno-Heptose 1-phosphate <=> Diphosphate + ADP-D-glycero-beta-D-manno-heptose (R05644, EC 2.7.7.70). Catalysed by D-beta-D-heptose 7-phosphate kinase / D-beta-D-heptose 1-phosphate adenosyltransferase: hldE.
Step 5: ADP-D-glycero-beta-D-manno-heptose <=> ADP-L-glycero-beta-D-manno-heptose (R05176, EC 5.1.3.20). Catalysed by ADP-L-glycero-D-manno-heptose 6-epimerase: hldD (GII40_00274).

CMP-KDO biosynthesis, ribulose-5P => CMP-KDO (module M00063, partly present)
Step 1: D-Ribulose 5-phosphate <=> D-Arabinose 5-phosphate. D-Arabinose 5-phosphate <=> D-Ribulose 5-phosphate (R01530, EC 5.3.1.13). Catalysed by arabinose-5-phosphate isomerase: kdsD (GII40_00116).
Step 2: D-Arabinose 5-phosphate => 3-Deoxy-D-manno-octulosonate 8-phosphate. 3-Deoxy-D-manno-octulosonate 8-phosphate + Orthophosphate <=> Phosphoenolpyruvate + D-Arabinose 5-phosphate + H2O (R03254, EC 2.5.1.55). Catalysed by 2-dehydro-3-deoxyphosphooctonate aldolase (KDO 8-P synthase): kdsA (GII40_00088).
Step 3: 3-Deoxy-D-manno-octulosonate 8-phosphate => 3-Deoxy-D-manno-octulosonate. Reaction R03350. No gene is listed for this step.
Step 4: 3-Deoxy-D-manno-octulosonate => CMP-3-deoxy-D-manno-octulosonate. CTP + 3-Deoxy-D-manno-octulosonate <=> Diphosphate + CMP-3-deoxy-D-manno-octulosonate (R03351, EC 2.7.7.38). Catalysed by 3-deoxy-manno-octulosonate cytidylyltransferase (CMP-KDO synthetase): kdsB (GII40_00137).

Further reactions
  Sedoheptulose 7-phosphate <=> D-glycero-alpha-D-manno-Heptose 7-phosphate (R09769, EC 5.3.1.28). Catalysed by D-sedoheptulose 7-phosphate isomerase: gmhA.
  D-Glucose 1-phosphate <=> UDP-glucose. UTP + D-Glucose 1-phosphate <=> Diphosphate + UDP-glucose (R00289, EC 2.7.7.9). Catalysed by UTP--glucose-1-phosphate uridylyltransferase: galU (GII40_00314).
  N-Acetyl-alpha-D-glucosamine 1-phosphate => UDP-N-acetyl-alpha-D-glucosamine. UTP + N-Acetyl-alpha-D-glucosamine 1-phosphate <=> Diphosphate + UDP-N-acetyl-alpha-D-glucosamine (R00416, EC 2.7.7.23). Catalysed by bifunctional UDP-N-acetylglucosamine pyrophosphorylase / glucosamine-1-phosphate N-acetyltransferase: glmU (GII40_00158).
